L-methionine biosynthesis via salvage pathway in Symbiodinium microadriaticum

Class: Amino-acid biosynthesis. Proteins placed by automatic annotation (unreviewed entries).

Sub-pathway: L-methionine from S-methyl-5-thio-alpha-D-ribose 1-phosphate
Step 1 of 6: S-methyl-5-thioribose-1-phosphate isomerase (EC 5.3.1.23). Genes: mtnA (AK812_SmicGene21835, A0A1Q9DLI4), AK812_SmicGene9298 (A0A1Q9EIU4)
  5-(methylsulfanyl)-alpha-D-ribose 1-phosphate = 5-(methylsulfanyl)-D-ribulose 1-phosphate [RHEA:19989]
Step 5 of 6: acireductone dioxygenase (Ni(2+)-requiring) (EC 1.13.11.53); acireductone dioxygenase (Fe(2+)-requiring) (EC 1.13.11.54). Genes: AK812_SmicGene10590 (A0A1Q9EFB2)
  1,2-dihydroxy-5-(methylsulfanyl)pent-1-en-3-one + O2 = 3-(methylsulfanyl)propanoate + CO + formate + 2 H(+) [RHEA:14161]
  1,2-dihydroxy-5-(methylsulfanyl)pent-1-en-3-one + O2 = 4-methylsulfanyl-2-oxobutanoate + formate + 2 H(+) [RHEA:24504]
